# Cell division > DNA replication > elongation > DNA polymerase epsilon complex > non-catalytic component Dpb2

Organism: Spirodela polyrhiza
Source: MapMan bin assignment (MapMan store resource 545)

Genes assigned to this bin (1):
- spipo20g0012500

Identifier: 13.1.3.3.2
Parent bin: Cell division > DNA replication > elongation > DNA polymerase epsilon complex
